A KEGG organism pathway
Organism: Chryseobacterium capnotolerans (Prokaryotes > Bacteria > Bacteroidota > Chryseobacterium)
The steps and any description are KEGG's general ones. This genome's genes are matched to them by orthology.

Reaction sequence 1
1) Acetyl-CoA + Oxaloacetate <=> Citrate. Citrate + CoA <=> Acetyl-CoA + H2O + Oxaloacetate (R00351, EC 2.3.3.1, 2.3.3.5). Catalysed by citrate synthase: H5J24_20020; 2-methylcitrate synthase: prpC (H5J24_05965).
2) Citrate <=> Isocitrate. Citrate <=> cis-Aconitate + H2O (R01325, EC 4.2.1.3). Catalysed by aconitate hydratase 2 / 2-methylisocitrate dehydratase: H5J24_24240; aconitate hydratase A / 2-methylisocitrate dehydratase: H5J24_24235. Then: Isocitrate <=> cis-Aconitate + H2O (R01900, EC 4.2.1.3). Catalysed by aconitate hydratase 2 / 2-methylisocitrate dehydratase: H5J24_24240; aconitate hydratase A / 2-methylisocitrate dehydratase: H5J24_24235. Alternatively: Citrate <=> Isocitrate (R01324, EC 4.2.1.3). Catalysed by aconitate hydratase 2 / 2-methylisocitrate dehydratase: H5J24_24240; aconitate hydratase A / 2-methylisocitrate dehydratase: H5J24_24235.
3) Isocitrate => 2-Oxoglutarate. Isocitrate + NADP+ <=> Oxalosuccinate + NADPH + H+ (R01899, EC 1.1.1.42). Catalysed by isocitrate dehydrogenase: H5J24_07080. Then: Oxalosuccinate <=> 2-Oxoglutarate + CO2 (R00268, EC 1.1.1.42). Catalysed by isocitrate dehydrogenase: H5J24_07080. Alternatively: Isocitrate + NADP+ <=> 2-Oxoglutarate + CO2 + NADPH + H+ (R00267, EC 1.1.1.42). Catalysed by isocitrate dehydrogenase: H5J24_07080.
4) 2-Oxoglutarate + Enzyme N6-(lipoyl)lysine => [Dihydrolipoyllysine-residue succinyltransferase] S-succinyldihydrolipoyllysine. 2-Oxoglutarate + Thiamin diphosphate <=> 3-Carboxy-1-hydroxypropyl-ThPP + CO2 (R00621, EC 1.2.4.2). Catalysed by 2-oxoglutarate dehydrogenase E1 component: H5J24_08290. Then: 3-Carboxy-1-hydroxypropyl-ThPP + Enzyme N6-(lipoyl)lysine <=> [Dihydrolipoyllysine-residue succinyltransferase] S-succinyldihydrolipoyllysine + Thiamin diphosphate (R03316, EC 1.2.4.2). Catalysed by 2-oxoglutarate dehydrogenase E1 component: H5J24_08290. Alternatively: 2-Oxoglutarate + Enzyme N6-(lipoyl)lysine <=> [Dihydrolipoyllysine-residue succinyltransferase] S-succinyldihydrolipoyllysine + CO2 (R01700, EC 1.2.4.2). Catalysed by 2-oxoglutarate dehydrogenase E1 component: H5J24_08290.
5) [Dihydrolipoyllysine-residue succinyltransferase] S-succinyldihydrolipoyllysine <=> Succinyl-CoA + Enzyme N6-(dihydrolipoyl)lysine. Succinyl-CoA + Enzyme N6-(dihydrolipoyl)lysine <=> CoA + [Dihydrolipoyllysine-residue succinyltransferase] S-succinyldihydrolipoyllysine (R02570, EC 2.3.1.61). Catalysed by 2-oxoglutarate dehydrogenase E2 component (dihydrolipoamide succinyltransferase): odhB (H5J24_08295), H5J24_08385.
6) Enzyme N6-(dihydrolipoyl)lysine <=> Enzyme N6-(lipoyl)lysine. Enzyme N6-(dihydrolipoyl)lysine + NAD+ <=> Enzyme N6-(lipoyl)lysine + NADH + H+ (R07618, EC 1.8.1.4). Catalysed by dihydrolipoyl dehydrogenase: lpdA (H5J24_05810), lpdA (H5J24_08000), lpdA (H5J24_13330).
7) Succinyl-CoA <=> Succinate. ATP + Succinate + CoA <=> ADP + Orthophosphate + Succinyl-CoA (R00405, EC 6.2.1.5). Catalysed by succinyl-CoA synthetase alpha subunit: sucD (H5J24_03425); succinyl-CoA synthetase beta subunit: sucC (H5J24_01955). Alternatively: Succinyl-CoA + Acetate <=> Acetyl-CoA + Succinate (R10343, EC 2.8.3.18). Catalysed by succinyl-CoA:acetate CoA-transferase: H5J24_17375.
8) Succinate <=> Fumarate. Quinone + Succinate <=> Hydroquinone + Fumarate (R02164, EC 1.3.5.1). Catalysed by succinate dehydrogenase flavoprotein subunit: H5J24_00785, H5J24_03830; succinate dehydrogenase iron-sulfur subunit: H5J24_00790; succinate dehydrogenase cytochrome b subunit: H5J24_00780, H5J24_03835.
9) Fumarate <=> (S)-Malate. (S)-Malate <=> Fumarate + H2O (R01082, EC 4.2.1.2). Catalysed by fumarate hydratase, class I: H5J24_23820; fumarate hydratase, class II: fumC (H5J24_23815).
10) (S)-Malate => Oxaloacetate. (S)-Malate + NAD+ <=> Oxaloacetate + NADH + H+ (R00342, EC 1.1.1.37). Catalysed by malate dehydrogenase: H5J24_03865. Alternatively: (S)-Malate + Quinone <=> Oxaloacetate + Hydroquinone (R00361, EC 1.1.5.4). Catalysed by malate dehydrogenase (quinone): mqo (H5J24_18095).

Reaction sequence 2
1) Pyruvate + Thiamin diphosphate => 2-(alpha-Hydroxyethyl)thiamine diphosphate. Pyruvate + Thiamin diphosphate <=> 2-(alpha-Hydroxyethyl)thiamine diphosphate + CO2 (R00014, EC 1.2.4.1). Catalysed by pyruvate dehydrogenase E1 component subunit alpha: pdhA (H5J24_11085); pyruvate dehydrogenase E1 component subunit beta: H5J24_02785.
2) 2-(alpha-Hydroxyethyl)thiamine diphosphate + Enzyme N6-(lipoyl)lysine <=> [Dihydrolipoyllysine-residue acetyltransferase] S-acetyldihydrolipoyllysine + Thiamin diphosphate (R03270, EC 1.2.4.1). Catalysed by pyruvate dehydrogenase E1 component subunit alpha: pdhA; pyruvate dehydrogenase E1 component subunit beta: H5J24_02785.
3) [Dihydrolipoyllysine-residue acetyltransferase] S-acetyldihydrolipoyllysine <=> Acetyl-CoA + Enzyme N6-(dihydrolipoyl)lysine. Acetyl-CoA + Enzyme N6-(dihydrolipoyl)lysine <=> CoA + [Dihydrolipoyllysine-residue acetyltransferase] S-acetyldihydrolipoyllysine (R02569, EC 2.3.1.12). Catalysed by pyruvate dehydrogenase E2 component (dihydrolipoyllysine-residue acetyltransferase): H5J24_11080.
* Alternative to steps 1-3: Pyruvate => Acetyl-CoA. Pyruvate + CoA + NAD+ <=> Acetyl-CoA + CO2 + NADH + H+ (R00209, EC 1.2.1.104). Catalysed by pyruvate dehydrogenase E1 component subunit alpha: pdhA; pyruvate dehydrogenase E1 component subunit beta: H5J24_02785; dihydrolipoyl dehydrogenase: lpdA; pyruvate dehydrogenase E2 component (dihydrolipoyllysine-residue acetyltransferase): H5J24_11080.
4) Enzyme N6-(dihydrolipoyl)lysine <=> Enzyme N6-(lipoyl)lysine. Reaction R07618 (lpdA), as in step 6 of reaction sequence 1.

Further reactions
* Oxaloacetate => Phosphoenolpyruvate. ATP + Oxaloacetate <=> ADP + Phosphoenolpyruvate + CO2 (R00341, EC 4.1.1.49). Catalysed by phosphoenolpyruvate carboxykinase (ATP): pckA (H5J24_20710).

This pathway is Citrate cycle (TCA cycle) - Chryseobacterium capnotolerans.
KEGG pathway ccao00020
Class: Metabolism > Carbohydrate metabolism

Modules complete in this genome
* Citrate cycle, first carbon oxidation, oxaloacetate => 2-oxoglutarate (M00010)
* Citrate cycle, second carbon oxidation, 2-oxoglutarate => oxaloacetate (M00011)
* Gluconeogenesis, oxaloacetate => fructose-6P (M00003)
* Citrate cycle (TCA cycle, Krebs cycle) (M00009)
* Pyruvate oxidation, pyruvate => acetyl-CoA (M00307)
* Methylcitrate cycle (M00982)
